AMP biosynthesis via salvage pathway in Micromonas pusilla CCMP1545

Class: Purine metabolism. Proteins placed by automatic annotation (unreviewed entries).

Sub-pathway: AMP from adenosine
Step 1 of 1: adenosine kinase (EC 2.7.1.20). Genes: MICPUCDRAFT_43846 (C1MIG1)
  adenosine + ATP = AMP + ADP + H(+) [RHEA:20824]
